Organism: Aromatoleum aromaticum EbN1. Proteins placed by automatic annotation (unreviewed entries).

Member: long-chain-acyl-CoA dehydrogenase (EC 1.3.8.8); medium-chain acyl-CoA dehydrogenase (EC 1.3.8.7). Genes: fadE (c1A18, Q5P5K1)
  a long-chain 2,3-saturated fatty acyl-CoA + oxidized [electron-transfer flavoprotein] + H(+) = a long-chain (2E)-enoyl-CoA + reduced [electron-transfer flavoprotein] [RHEA:17721]
  a medium-chain 2,3-saturated fatty acyl-CoA + oxidized [electron-transfer flavoprotein] + H(+) = a medium-chain (2E)-enoyl-CoA + reduced [electron-transfer flavoprotein] [RHEA:14477]
Member: 3-hydroxyacyl-CoA dehydrogenase (EC 1.1.1.35). Genes: fadB (c1A208, Q5P5K3), ebA2315 (Q5P5K6), ebA2038 (Q5P607)
  a (3S)-3-hydroxyacyl-CoA + NAD(+) = a 3-oxoacyl-CoA + NADH + H(+) [RHEA:22432]

Pathway: fatty acid beta-oxidation (lipid metabolism) in Aromatoleum aromaticum EbN1.
